A KEGG organism pathway
Organism: Phyllobacterium pellucidum (Prokaryotes > Bacteria > Alphaproteobacteria > Phyllobacterium)
Projected from a reference pathway through KEGG orthologs, so not all of it need apply to this organism.
Only part of this genome's gene assignments is listed here.

## Reactions
- Perillyl aldehyde => Perillic acid. Perillyl aldehyde + H2O + NAD+ <=> Perillic acid + NADH + H+ (R06366, EC 1.2.1.3). Catalysed by aldehyde dehydrogenase (NAD+): LLE51_006170.

The pathway described above: Limonene and pinene degradation - Phyllobacterium pellucidum
KEGG pathway pped00903
Class: Metabolism > Metabolism of terpenoids and polyketides
